Organism: Calcarius ornatus. Proteins placed by automatic annotation (unreviewed entries).

Sub-pathway: phosphatidylcholine from phosphocholine
Step 1 of 2: choline-phosphate cytidylyltransferase (EC 2.7.7.15). Genes: Pcyt1a (CALORN_R11794, A0A851ZW09), Pcyt1b (CALORN_R04034, A0A852A3W6)
  phosphocholine + CTP + H(+) = CDP-choline + diphosphate [RHEA:18997]

Not placed at a step:
Member. Genes: Pemt (CALORN_R12631, A0A852A727)
  1,2-di-(9Z-octadecenoyl)-sn-glycero-3-phosphoethanolamine + S-adenosyl-L-methionine = 1,2-di-(9Z-octadecenoyl)-sn-glycero-3-phospho-N-methylethanolamine + S-adenosyl-L-homocysteine + H(+) [RHEA:70619]
  1,2-di-(9Z,12Z-octadecadienoyl)-sn-glycero-3-phospho-N,N-dimethylethanolamine + S-adenosyl-L-methionine = 1,2-di-(9Z,12Z-octadecadienoyl)-sn-glycero-3-phosphocholine + S-adenosyl-L-homocysteine + H(+) [RHEA:70747]
  1,2-di-(9Z,12Z-octadecadienoyl)-sn-glycero-3-phosphoethanolamine + S-adenosyl-L-methionine = 1,2-di-(9Z,12Z-octadecadienoyl)-sn-glycero-3-phospho-N-methylethanolamine + S-adenosyl-L-homocysteine + H(+) [RHEA:70739]
  1-hexadecanoyl-2-(4Z,7Z,10Z,13Z,16Z,19Z-docosahexaenoyl)-sn-glycero-3-phosphoethanolamine + S-adenosyl-L-methionine = 1-hexadecanoyl-2-(4Z,7Z,10Z,13Z,16Z,19Z-docosahexaenoyl)-sn-glycero-3-phospho-N-methylethanolamine + S-adenosyl-L-homocysteine + H(+) [RHEA:70763]
  1,2-di-(9Z,12Z,15Z-octadecatrienoyl)-sn-glycero-3-phospho-N,N-dimethylethanolamine + S-adenosyl-L-methionine = 1,2-di-(9Z,12Z,15Z-octadecatrienoyl)-sn-glycero-3-phosphocholine + S-adenosyl-L-homocysteine + H(+) [RHEA:70759]
  1-hexadecanoyl-2-(4Z,7Z,10Z,13Z,16Z,19Z-docosahexaenoyl)-sn-glycero-3-phospho-N-methylethanolamine + S-adenosyl-L-methionine = 1-hexadecanoyl-2-(4Z,7Z,10Z,13Z,16Z,19Z-docosahexaenoyl)-sn-glycero-3-phospho-N,N-dimethylethanolamine + S-adenosyl-L-homocysteine + H(+) [RHEA:70767]
  1,2-di-(9Z,12Z,15Z-octadecatrienoyl)-sn-glycero-3-phospho-N-methylethanolamine + S-adenosyl-L-methionine = 1,2-di-(9Z,12Z,15Z-octadecatrienoyl)-sn-glycero-3-phospho-N,N-dimethylethanolamine + S-adenosyl-L-homocysteine + H(+) [RHEA:70755]
  1-hexadecanoyl-2-(4Z,7Z,10Z,13Z,16Z,19Z-docosahexaenoyl)-sn-glycero-3-phospho-N,N-dimethylethanolamine + S-adenosyl-L-methionine = 1-hexadecanoyl-2-(4Z,7Z,10Z,13Z,16Z,19Z-docosahexaenoyl)-sn-glycero-3-phosphocholine + S-adenosyl-L-homocysteine + H(+) [RHEA:70771]
  1,2-di-(9Z,12Z-octadecadienoyl)-sn-glycero-3-phospho-N-methylethanolamine + S-adenosyl-L-methionine = 1,2-di-(9Z,12Z-octadecadienoyl)-sn-glycero-3-phospho-N,N-dimethylethanolamine + S-adenosyl-L-homocysteine + H(+) [RHEA:70743]
  1,2-di-(9Z-octadecenoyl)-sn-glycero-3-phospho-N-methylethanolamine + S-adenosyl-L-methionine = 1,2-di-(9Z-octadecenoyl)-sn-glycero-3-phospho-N,N-dimethylethanolamine + S-adenosyl-L-homocysteine + H(+) [RHEA:46112]
  1,2-di-(9Z-octadecenoyl)-sn-glycero-3-phospho-N,N-dimethylethanolamine + S-adenosyl-L-methionine = 1,2-di-(9Z-octadecenoyl)-sn-glycero-3-phosphocholine + S-adenosyl-L-homocysteine + H(+) [RHEA:70623]
  1,2-di-(9Z,12Z,15Z-octadecatrienoyl)-sn-glycero-3-phosphoethanolamine + S-adenosyl-L-methionine = 1,2-di-(9Z,12Z,15Z-octadecatrienoyl)-sn-glycero-3-phospho-N-methylethanolamine + S-adenosyl-L-homocysteine + H(+) [RHEA:70751]

Pathway: phosphatidylcholine biosynthesis (phospholipid metabolism) in Calcarius ornatus.
